UMP biosynthesis via de novo pathway in Aurantiacibacter zhengii

Class: Pyrimidine metabolism. Proteins placed by automatic annotation (unreviewed entries).

Sub-pathway: (S)-dihydroorotate from bicarbonate
Step 1 of 3: carbamoyl-phosphate synthase (glutamine-hydrolyzing) (EC 6.3.5.5); glutaminase (EC 3.5.1.2). Genes: carA (D2V07_01250, A0A418NWG6)
  hydrogencarbonate + L-glutamine + 2 ATP + H2O = carbamoyl phosphate + L-glutamate + 2 ADP + phosphate + 2 H(+) [RHEA:18633]
  L-glutamine + H2O = L-glutamate + NH4(+) [RHEA:15889]
Step 1 of 3: carbamoyl-phosphate synthase (glutamine-hydrolyzing) (EC 6.3.5.5); carbamoyl-phosphate synthase (ammonia) (EC 6.3.4.16). Genes: carB (D2V07_01240, A0A418NWD0)
  hydrogencarbonate + L-glutamine + 2 ATP + H2O = carbamoyl phosphate + L-glutamate + 2 ADP + phosphate + 2 H(+) [RHEA:18633]
  hydrogencarbonate + NH4(+) + 2 ATP = carbamoyl phosphate + 2 ADP + phosphate + 2 H(+) [RHEA:18029]
Step 2 of 3: aspartate carbamoyltransferase (EC 2.1.3.2). Genes: pyrB (D2V07_06560, A0A418NVD6)
  carbamoyl phosphate + L-aspartate = N-carbamoyl-L-aspartate + phosphate + H(+) [RHEA:20013]
Step 3 of 3: dihydroorotase (EC 3.5.2.3). Genes: pyrC (D2V07_03440, A0A418NXD7)
  (S)-dihydroorotate + H2O = N-carbamoyl-L-aspartate + H(+) [RHEA:24296]

Sub-pathway: orotate from (S)-dihydroorotate (quinone route)
Step 1 of 1: dihydroorotate dehydrogenase (quinone) (EC 1.3.5.2). Genes: pyrD (D2V07_07265, A0A418NSM7)
  (S)-dihydroorotate + a quinone = orotate + a quinol [RHEA:30187]

Sub-pathway: UMP from orotate
Step 1 of 2: orotate phosphoribosyltransferase (EC 2.4.2.10). Genes: pyrE (D2V07_03565, A0A418NXI7)
  orotidine 5'-phosphate + diphosphate = orotate + 5-phospho-alpha-D-ribose 1-diphosphate [RHEA:10380]
Step 2 of 2: orotidine-5'-phosphate decarboxylase (EC 4.1.1.23). Genes: pyrF (D2V07_02295, A0A418NWW8)
  orotidine 5'-phosphate + H(+) = UMP + CO2 [RHEA:11596]
